Calvin cycle in Paracoccus isoporae

Class: Carbohydrate biosynthesis. Proteins placed by automatic annotation (unreviewed entries).

Other members. Genes: SAMN05421538_11715 (A0A1G7H444)
